Photobacterium_phosphoreum_S48_bc43_testmultiplegenomes (TheMEMOLab/SalmonMicrobialGenomeAtlas_SMGA): Starch and sucrose metabolism
Organism: Photobacterium phosphoreum
3 reactions and 4 genes.

reaction | equation | compartment | EC | gene rule | PMID
MALT: Alpha-Glucosidase | H2O + Maltose => 2 D-glucose | cytosol | 3.2.1.20 | Photobacterium_phosphoreum_S48_bc43__testmultiplegenomes.RAST.CDS.4134 | -
MALTATr: maltose O-acetyltransferase | Acetyl-CoA + Maltose <=> Acetyl-maltose + CoA | cytosol | 2.3.1.79 | Photobacterium_phosphoreum_S48_bc43__testmultiplegenomes.RAST.CDS.4528 or Photobacterium_phosphoreum_S48_bc43__testmultiplegenomes.RAST.CDS.4107 | -
UDPGP: UDPglucose Pyrophosphohydrolase | H2O + UDPglucose => D-Glucose 1-phosphate + 2 H+ + UMP | cytosol | 3.6.1.45, 3.6.1.8, 3.6.1.9 | Photobacterium_phosphoreum_S48_bc43__testmultiplegenomes.RAST.CDS.2787 | -